Path2Models BMID000000141419: Streptomycin biosynthesis
Organism: Plasmodium yoelii yoelii 17XNL
3 reactions and 3 genes.
The model assigns no subsystems; reactions are grouped by the KEGG pathway of their KEGG reaction, so a group may be only a fragment of its pathway. Arrows are two-way because the pipeline did not curate directions.

1. 1D-myo-inositol-3-phosphate lyase (isomerizing) (MNXR60386_i), EC 5.5.1.4
   beta-D-glucose 6-phosphate(2-) <-> 1D-myo-inositol 3-phosphate(2-)  (intracellular)
   Genes: PY03995
   KEGG R07324

2. ATP:D-glucose 6-phosphotransferase (MNXR2720_i), EC 2.7.1.1, 2.7.1.2
   H(+) + beta-D-glucose 6-phosphate(2-) + ADP <-> ATP + D-glucopyranose  (intracellular)
   Genes: PY02030
   KEGG R00299

3. alpha-D-Glucose 1-phosphate 1,6-phosphomutase (MNXR53829_i), EC 5.4.2.2, 5.4.2.5
   beta-D-glucose 6-phosphate(2-) <-> alpha-D-glucose 1-phosphate(2-)  (intracellular)
   Genes: PY_9_p3
   KEGG R08639

Genes: PY03995, PY02030, PY_9_p3